# Protein biosynthesis > ribosome biogenesis > small ribosomal subunit (SSU) > SSU processome > pre-40S ribosomal subunit nuclear assembly > assembly factor (UTP2/NOP14)

Organism: Triticum turgidum
Source: MapMan bin assignment (PLAZA 5.0)

Genes assigned to this bin (2):
- TRITD5Bv1G158900
- TRITD5Av1G167210

Identifier: 17.1.3.2.1.6
Parent bin: Protein biosynthesis > ribosome biogenesis > small ribosomal subunit (SSU) > SSU processome > pre-40S ribosomal subunit nuclear assembly
